Organism: Durio zibethinus
Source: MapMan bin assignment (PLAZA 5.0)

Genes assigned to this bin (3):
- Duzib150G0184
- Duzib168G1753
- Duzib170G0682

MapMan bin: Secondary metabolism > phenolics > flavonoid biosynthesis > dihydroflavonols > flavonoid 3',5'-hydroxylase
Identifier: 9.2.2.5.2
Parent bin: Secondary metabolism > phenolics > flavonoid biosynthesis > dihydroflavonols
